Peroxisome - Phyllopteryx taeniolatus (common seadragon)
KEGG pathway ptao04146
Organism: Phyllopteryx taeniolatus (common seadragon) (Eukaryotes > Animals > Fishes > other Teleostei)
Derived from the reference map by orthology, which does not show that the pathway is active here.
Class: Cellular Processes > Transport and catabolism

[Interactions and regulation (reference wiring, genes placed by orthology)]
  pex1 is linked to pex6 (relation type not given).
  pex6 is linked to pex26 (relation type not given).
  pex7 is linked to pex5/pex5la/pex5lb (relation type not given).
  pex5/pex5la/pex5lb is linked to pex14 (relation type not given).
  pex13 is linked to pex14 (relation type not given).

[Genes]
  idh2 (133477921): isocitrate dehydrogenase [NADP], mitochondrial [K00031; EC 1.1.1.42]
  idh1 (133486574): isocitrate dehydrogenase [NADP] cytoplasmic [K00031; EC 1.1.1.42]
  xdh (133484553): xanthine dehydrogenase/oxidase isoform X1 [K00106; EC 1.17.1.4, 1.17.3.2]
  acox3 (133472993): peroxisomal acyl-coenzyme A oxidase 3 isoform X1 [K00232; EC 1.3.3.6]
  acox1 (133477516): peroxisomal acyl-coenzyme A oxidase 1 isoform X1 [K00232; EC 1.3.3.6]
  ddo (133487932): D-aspartate oxidase isoform X1 [K00272; EC 1.4.3.1]
  133475470: D-amino-acid oxidase-like isoform X1 [K00273; EC 1.4.3.3]
  pipox (133482078): peroxisomal sarcosine oxidase isoform X1 [K00306; EC 1.5.3.1, 1.5.3.7]
  paox (133485414): peroxisomal N(1)-acetyl-spermine/spermidine oxidase isoform X1 [K00308; EC 1.5.3.13]
  phyh (133471598): phytanoyl-CoA dioxygenase, peroxisomal isoform X1 [K00477; EC 1.14.11.18]
  cratb (133471159): carnitine O-acetyltransferase b isoform X1 [K00624; EC 2.3.1.7]
  zgc:154046 (133475630): carnitine O-acetyltransferase-like isoform X1 [K00624; EC 2.3.1.7]
  crata (133489914): carnitine O-acetyltransferase isoform X1 [K00624; EC 2.3.1.7]
  gnpat (133468232): dihydroxyacetone phosphate acyltransferase [K00649; EC 2.3.1.42]
  gnpat2 (133468650): dihydroxyacetone phosphate acyltransferase isoform X1 [K00649; EC 2.3.1.42]
  133483319: peroxisomal succinyl-coenzyme A thioesterase-like isoform X1 [K00659; EC 2.3.1.65, 3.1.2.27, 3.1.2.2]
  agps (133486736): alkyldihydroxyacetonephosphate synthase, peroxisomal isoform X1 [K00803; EC 2.5.1.26]
  agxta (133481153): alanine--glyoxylate and serine--pyruvate aminotransferase a [K00830; EC 2.6.1.44, 2.6.1.45, 2.6.1.51]
  agxtb (133489290): alanine--glyoxylate and serine--pyruvate aminotransferase b isoform X1 [K00830; EC 2.6.1.44, 2.6.1.45, 2.6.1.51]
  mvk (133475414): mevalonate kinase isoform X1 [K00869; EC 2.7.1.36]
  mlycd (133478692): malonyl-CoA decarboxylase, mitochondrial [K01578; EC 4.1.1.9]
  hmgcll1 (133486081): 3-hydroxy-3-methylglutaryl-CoA lyase, cytoplasmic [K01640; EC 4.1.3.4]
  hmgcl (133488354): hydroxymethylglutaryl-CoA lyase, mitochondrial [K01640; EC 4.1.3.4]
  amacr (133465149): alpha-methylacyl-CoA racemase [K01796; EC 5.1.99.4]
  acsl6 (133466769): long-chain-fatty-acid--CoA ligase 6 isoform X1 [K01897; EC 6.2.1.3]
  acsl5 (133468921): long-chain-fatty-acid--CoA ligase 5 isoform X1 [K01897; EC 6.2.1.3]
  acsl2 (133475033): long-chain-fatty-acid--CoA ligase 1 isoform X1 [K01897; EC 6.2.1.3]
  acsl1a (133477219): long-chain-fatty-acid--CoA ligase 1a isoform X1 [K01897; EC 6.2.1.3]
  acsl3a (133482745): LOW QUALITY PROTEIN: long-chain-fatty-acid--CoA ligase 3a [K01897; EC 6.2.1.3]
  133484748: long-chain-fatty-acid--CoA ligase 1-like isoform X1 [K01897; EC 6.2.1.3]
  acsl4a (133485253): long-chain-fatty-acid--CoA ligase 4 isoform X1 [K01897; EC 6.2.1.3]
  acsl3b (133488811): long-chain-fatty-acid--CoA ligase 3b isoform X1 [K01897; EC 6.2.1.3]
  nudt12 (133475774): peroxisomal NADH pyrophosphatase NUDT12 [K03426; EC 3.6.1.22]
  cat (133478004): catalase [K03781; EC 1.11.1.6]
  sod2 (133468284): superoxide dismutase [Mn], mitochondrial isoform X1 [K04564; EC 1.15.1.1]
  sod1 (133467465): superoxide dismutase [Cu-Zn] [K04565; EC 1.15.1.1]
  abcd1 (133465260): ATP-binding cassette sub-family D member 1 isoform X1 [K05675; EC 7.6.2.4]
  133471993: ATP-binding cassette sub-family D member 2-like [K05676; EC 7.6.2.4]
  133470257: ATP-binding cassette sub-family D member 3-like [K05677; EC 7.6.2.4]
  abcd4 (133467949): ATP-binding cassette sub-family D member 4 isoform X1 [K05678; EC 7.6.2.8]
  133479105: peroxisomal carnitine O-octanoyltransferase-like isoform X1 [K05940; EC 2.3.1.137]
  pex2 (133470365): peroxisome biogenesis factor 2 isoform X1 [K06664; EC 2.3.2.27, 2.3.2.36]
  acaa1 (133476573): 3-ketoacyl-CoA thiolase, peroxisomal [K07513; EC 2.3.1.16]
  ehhadh (133486644): peroxisomal bifunctional enzyme isoform X1 [K07514; EC 4.2.1.17, 1.1.1.35, 5.3.3.8]
  pecr (133488416): peroxisomal trans-2-enoyl-CoA reductase [K07753; EC 1.3.1.38]
  133467334: long-chain fatty acid transport protein 2-like [K08746; EC 6.2.1.-, 6.2.1.3]
  133467342: long-chain fatty acid transport protein 2-like [K08746; EC 6.2.1.-, 6.2.1.3]
  133478568: long-chain fatty acid transport protein 2-like isoform X1 [K08746; EC 6.2.1.-, 6.2.1.3]
  133478570: long-chain fatty acid transport protein 2-like isoform X1 [K08746; EC 6.2.1.-, 6.2.1.3]
  scp2a (133488942): sterol carrier protein 2 isoform X1 [K08764; EC 2.3.1.176]
  dhrs4 (133472892): dehydrogenase/reductase SDR family member 4 [K11147; EC 1.1.-.-]
  prdx5 (133466893): peroxiredoxin-5, mitochondrial [K11187; EC 1.11.1.24]
  hao1 (133465458): hydroxyacid oxidase 1 [K11517; EC 1.1.3.15]
  hao2 (133486410): hydroxyacid oxidase 2 [K11517; EC 1.1.3.15]
  acot8 (133483736): acyl-coenzyme A thioesterase 8 [K11992; EC 3.1.2.27]
  hacl1 (133479457): 2-hydroxyacyl-CoA lyase 1 [K12261; EC 4.1.2.63]
  hsd17b4 (133475195): peroxisomal multifunctional enzyme type 2 [K12405; EC 1.1.1.-, 4.2.1.107, 4.2.1.119]
  ech1 (133482398): delta(3,5)-Delta(2,4)-dienoyl-CoA isomerase, mitochondrial isoform X1 [K12663; EC 5.3.3.21]
  decr2 (133469230): peroxisomal 2,4-dienoyl-CoA reductase [(3E)-enoyl-CoA-producing] isoform X1 [K13237; EC 1.3.1.124]
  eci2 (133470589): LOW QUALITY PROTEIN: enoyl-CoA delta isomerase 2, mitochondrial [K13239; EC 5.3.3.8]
  pmvk (133487424): phosphomevalonate kinase isoform X1 [K13273; EC 2.7.4.2]
  prdx2 (133476357): peroxiredoxin-2 [K13279; EC 1.11.1.24]
  prdx1 (133488622): peroxiredoxin-1 [K13279; EC 1.11.1.24]
  133479027: glutathione S-transferase kappa 1-like [K13299; EC 2.5.1.18]
  133467908: peroxisomal biogenesis factor 3-like isoform X1 [K13336]
  pex19 (133489231): peroxin-19 [K13337]
  pex1 (133470998): peroxisome biogenesis factor 1 isoform X1 [K13338; EC 3.6.4.-]
  pex6 (133476945): peroxisomal ATPase PEX6 isoform X1 [K13339; EC 3.6.4.-]
  pex26 (133471834): peroxin-26 [K13340]
  pex7 (133468017): peroxin-7 [K13341]
  pex5 (133479681): peroxisomal biogenesis factor 5 isoform X1 [K13342]
  pex5la (133480629): PEX5-related protein isoform X1 [K13342]
  pex5lb (133488883): PEX5-related protein [K13342]
  pex14 (133482211): peroxisomal membrane protein PEX14 isoform X1 [K13343]
  pex13 (133485379): peroxin-13 [K13344]
  pex12 (133465459): peroxisome assembly protein 12 [K13345]
  pex10 (133486859): peroxisome biogenesis factor 10 isoform X1 [K13346; EC 2.3.2.27]
  pxmp2 (133475426): peroxisomal membrane protein 2 [K13347]
  mpv17 (133468216): protein Mpv17 [K13348]
  mpv17l2 (133481381): protein Mpv17 [K13348]
  133466521: Mpv17-like protein [K13349]
  si:ch211-120k19.1 (133479392): Mpv17-like protein [K13349]
  pxmp4 (133484218): peroxisomal membrane protein 4 [K13350]
  pex11a (133477920): peroxin-11A [K13351]
  pex11b (133470931): peroxin-11B [K13352]
  slc25a17 (133465390): solute carrier family 25 (peroxisomal adenine nucleotide transporter), member 17 [K13354]
  slc25a17l (133466370): solute carrier family 25 (peroxisomal adenine nucleotide transporter), member 17 [K13354]
  nudt19 (133474277): nucleoside diphosphate-linked moiety X motif 19 [K13355; EC 3.6.1.77]
  si:dkey-97m3.1 (133471577): fatty acyl-CoA reductase 1 [K13356; EC 1.2.1.84]
  nudt7 (133477623): peroxisomal coenzyme A diphosphatase NUDT7 [K17879; EC 3.6.1.77]
